A KEGG organism pathway
Organism: Acidihalobacter aeolianus (Prokaryotes > Bacteria > other Gammaproteobacteria > Acidihalobacter)
The steps and any description are KEGG's general ones. This genome's genes are matched to them by orthology.

Reaction sequence 1
Step 1: Nitrate <=> Nitrite. Nitrite + Acceptor + H2O <=> Nitrate + Reduced acceptor (R00798, EC 1.7.99.-). Catalysed by assimilatory nitrate reductase catalytic subunit: BJI67_10285.
Step 2: Nitrite => Ammonia. Ammonia + 3 NAD+ + 2 H2O <=> Nitrite + 3 NADH + 3 H+ (R00787, EC 1.7.1.4). Catalysed by nitrite reductase [NAD(P)H] small subunit: BJI67_10290; nitrite reductase [NAD(P)H] large subunit: BJI67_02005, BJI67_10295. Alternatively: Ammonia + 3 NADP+ + 2 H2O <=> Nitrite + 3 NADPH + 3 H+ (R00789, EC 1.7.1.4). Catalysed by nitrite reductase [NAD(P)H] small subunit: BJI67_10290; nitrite reductase [NAD(P)H] large subunit: BJI67_02005, BJI67_10295.

Further reactions
- Nitrogen => Ammonia. 16 ATP + Nitrogen + 8 Reduced ferredoxin + 8 H+ + 16 H2O <=> 16 Orthophosphate + 16 ADP + 8 Oxidized ferredoxin + 2 Ammonia + Hydrogen (R05185, EC 1.18.6.1). Catalysed by nitrogenase molybdenum-iron protein alpha chain: BJI67_04205; nitrogenase iron protein NifH: BJI67_04200; nitrogenase molybdenum-iron protein beta chain: BJI67_04210.
- Ammonia => L-Glutamine. ATP + L-Glutamate + Ammonia <=> ADP + Orthophosphate + L-Glutamine (R00253, EC 6.3.1.2). Catalysed by glutamine synthetase: BJI67_01190, BJI67_10455, BJI67_10465.
- L-Glutamate <=> Ammonia. L-Glutamate + NAD+ + H2O <=> 2-Oxoglutarate + Ammonia + NADH + H+ (R00243, EC 1.4.1.3). Catalysed by glutamate dehydrogenase (NAD(P)+): BJI67_02420.
- L-Glutamate <=> Ammonia. L-Glutamate + NADP+ + H2O <=> 2-Oxoglutarate + Ammonia + NADPH + H+ (R00248, EC 1.4.1.13, 1.4.1.3). Catalysed by glutamate dehydrogenase (NAD(P)+): BJI67_02420; glutamate synthase (NADPH) large chain: BJI67_14820; glutamate synthase (NADPH) small chain: BJI67_14750.
- L-Glutamine => L-Glutamate. 2 L-Glutamate + NADP+ <=> L-Glutamine + 2-Oxoglutarate + NADPH + H+ (R00114, EC 1.4.1.13). Catalysed by glutamate synthase (NADPH) large chain: BJI67_14820; glutamate synthase (NADPH) small chain: BJI67_14750.
- CO2 => HCO3-. HCO3- + H+ <=> CO2 + H2O (R10092, EC 4.2.1.1). Catalysed by carbonic anhydrase: BJI67_01795.
- HCO3- + Cyanate => Carbamate. Cyanate + H+ + HCO3- <=> CO2 + Carbamate (R03546, EC 4.2.1.104). Catalysed by cyanate lyase: BJI67_01630, BJI67_15325.
- Formamide => Ammonia + Formate. Formamide + H2O <=> Formate + Ammonia (R00524, EC 3.5.1.49). Catalysed by formamidase: BJI67_05070.

Other genes on the map
- BJI67_10305: nitrate/nitrite transporter [K02575]

The pathway described above: Nitrogen metabolism - Acidihalobacter aeolianus
KEGG pathway aaeo00910
Class: Metabolism > Energy metabolism

Modules complete in this genome
- Assimilatory nitrate reduction, nitrate => ammonia (M00531)
- Nitrogen fixation, nitrogen => ammonia (M00175)
